Enzyme classification > EC_1 oxidoreductases > EC_1.14 oxidoreductase acting on paired donor with incorporation or reduction of molecular oxygen
Spirodela polyrhiza, MapMan bin assignment (MapMan store resource 545)

Identifier: 50.1.13
Parent bin: Enzyme classification > EC_1 oxidoreductases

Genes assigned to this bin (117):
spipo13g0026900 spipo21g0017200 spipo1g0108800 spipo0g0073700 spipo0g0160000 spipo15g0047700 spipo0g0065700 spipo5g0055900 spipo25g0008000 spipo13g0037200 spipo4g0053200 spipo14g0016100 spipo26g0029100 spipo19g0032000 spipo0g0065900 spipo5g0058100 spipo16g0031600 spipo21g0016600 spipo11g0022600 spipo11g0031800 spipo21g0017000 spipo5g0055400 spipo10g0030400 spipo2g0101300 spipo6g0014900
spipo8g0063700 spipo1g0092100 spipo2g0064500 spipo20g0033400 spipo5g0049500 spipo18g0012300 spipo0g0021200 spipo1g0098100 spipo15g0048000 spipo8g0064400 spipo21g0005700 spipo1g0091400 spipo5g0055200 spipo5g0049400 spipo0g0124300 spipo1g0092400 spipo29g0001500 spipo10g0021800 spipo0g0065800 spipo23g0014200 spipo1g0045500 spipo5g0010100 spipo2g0016600 spipo8g0063500 spipo21g0040600
spipo9g0016000 spipo21g0040400 spipo8g0063800 spipo1g0091500 spipo4g0051700 spipo3g0004600 spipo11g0056800 spipo7g0013600 spipo10g0021000 spipo29g0001400 spipo14g0041800 spipo3g0004300 spipo1g0049300 spipo21g0016900 spipo12g0063200 spipo11g0031200 spipo11g0031100 spipo11g0056900 spipo0g0073900 spipo2g0040400 spipo0g0125300 spipo1g0091100 spipo2g0101400 spipo15g0047900 spipo0g0108800
spipo5g0010200 spipo8g0063400 spipo3g0005000 spipo16g0017400 spipo21g0041000 spipo29g0001200 spipo8g0027200 spipo0g0129100 spipo0g0045100 spipo1g0098200 spipo1g0031500 spipo8g0064200 spipo5g0052300 spipo0g0109000 spipo23g0014000 spipo0g0073600 spipo1g0091600 spipo5g0056000 spipo0g0108900 spipo11g0031600 spipo16g0009600 spipo5g0055300 spipo15g0028400 spipo3g0005200 spipo5g0055600
spipo21g0040700 spipo5g0049800 spipo4g0031600 spipo21g0016800 spipo5g0051100 spipo11g0031500 spipo15g0035300 spipo2g0117900 spipo1g0091900 spipo15g0028500 spipo11g0031900 spipo13g0039800 spipo15g0048200 spipo5g0043400 spipo1g0088400 spipo23g0014400 spipo29g0001300
